EMBL GEMs Massilia timonae NEU: Reactions with no subsystem
Organism: Massilia timonae NEU
19 reactions and 14 genes.

1. CYSS2, EC 2.5.1.47
   O-Acetyl-L-serine + Thiosulfate → Acetate + S-Sulfo-L-cysteine  (cytosol)
   Genes: WP_005669006.1

2. SCYSSL (SCYSSL_1)
   2 Reduced glutathione + S-Sulfo-L-cysteine ⇌ L-Cysteine + Oxidized glutathione + H+ + Sulfite  (cytosol)

3. Cysteine lyase (nadph) (CYSLY3)
   L-Cysteine + H+ + Nicotinamide adenine dinucleotide phosphate - reduced → L-Alanine + Hydrogen sulfide + Nicotinamide adenine dinucleotide phosphate  (cytosol)
   Genes: WP_071361504.1

4. Biomass reaction (Growth)
   0.000215957 10-Formyltetrahydrofolate + 0.497466 L-Alanine + 0.000215957 S-Adenosyl-L-methionine + 0.286451 L-Arginine + 0.233442 L-Asparagine + 0.233442 L-Aspartate + 52.4155 ATP + 0.00504062 Calcium + 0.00504062 Chloride + 0.000557809 Coenzyme A + 9.68419e-05 Co2+ + 0.129292 CTP + 0.000686609 Cu2+ + 0.0886878 L-Cysteine + 0.0253397 DATP + 0.0261638 DCTP + 0.0261638 DGTP + 0.0253397 DTTP + 0.000215957 Flavin adenine dinucleotide oxidized + 0.00650293 Fe2+ + 0.00756142 Fe3+ + 0.254849 L-Glutamine + 0.254849 L-Glutamate + 0.59329 Glycine + 0.208303 GTP + 47.0666 H2O + 0.0917461 L-Histidine + 0.281354 L-Isoleucine + 0.189029 Potassium + 0.436303 L-Leucine + 0.332324 L-Lysine + 0.148832 L-Methionine + 0.00840103 Magnesium + 0.000215957 5,10-Methylenetetrahydrofolate + 0.000669178 Mn2+ + 9.68419e-05 Menaquinol 8 + 0.00177318 Nicotinamide adenine dinucleotide + 0.000432883 Nicotinamide adenine dinucleotide phosphate + 0.179414 L-Phenylalanine + 0.214074 L-Proline + 0.000215957 Pyridoxal 5'-phosphate + 0.000215957 Riboflavin + 0.208977 L-Serine + 0.004201 Sulfate + 0.000215957 5,6,7,8-Tetrahydrofolate + 0.000215957 Thiamine diphosphate + 0.245675 L-Threonine + 0.0550478 L-Tryptophan + 0.133541 L-Tyrosine + 0.0968419 Undecaprenyl-diphospho-N-acetylmuramoyl-(N-acetylglucosamine)-L-ala-D-glu-meso-2,6-diaminopimeloyl-D-ala-D-ala + 0.139553 UTP + 0.409798 L-Valine + 0.000330231 Zinc → 52.2462 ADP + 52.2462 H+ + 52.242 Phosphate + 0.749462 Diphosphate  (cytosol)

5. 3 hydroxyacyl CoA dehydratase  3 hydroxydodecanoyl CoA (ECOAH5_2)
   (S)-3-Hydroxydodecanoyl-CoA ⇌ H2O + Trans Dodec 2 enoyl CoA  (cytosol)
   Genes: WP_005666971.1

6. Ferredoxin : nadp reductase (FRNDPR2r_1)
   H+ + Nicotinamide adenine dinucleotide - reduced + 2 Nicotinamide adenine dinucleotide phosphate + Ferredoxin (reduced form 4:2) → Nicotinamide adenine dinucleotide + 2 Nicotinamide adenine dinucleotide phosphate - reduced + Ferredoxin (oxidized form 4:2)  (cytosol)
   Genes: WP_071360228.1

7. Glutaredoxin reductase (GRXR), EC 1.8.4.2
   Glutaredoxin (oxidized) + 2 Reduced glutathione → Glutaredoxin (reduced) + Oxidized glutathione  (cytosol)
   Genes: WP_005663754.1 or WP_005664345.1 or WP_083415136.1

8. Glutathione peroxidase (GTHPe_1)
   Oxidized glutathione + 2 H2O ⇌ 2 Reduced glutathione + Hydrogen peroxide  (extracellular space)
   Genes: WP_005668047.1

9. 3 hydroxyacyl CoA dehydrogenase  acetoacetyl CoA (HACD1_2)
   Acetoacetyl-CoA + H+ + Nicotinamide adenine dinucleotide - reduced ⇌ Nicotinamide adenine dinucleotide + S 3 Hydroxybutyryl CoA  (cytosol)
   Genes: WP_005666956.1 or WP_071360661.1

10. 3 hydroxyacyl CoA dehydratase  3 hydroxybutanoyl CoA (ECOAH1_2)
   S 3 Hydroxybutyryl CoA ⇌ Crotonoyl-CoA + H2O  (cytosol)
   Genes: WP_005666971.1

11. 3-ketoacyl-CoA thiolase (KAT2), EC 2.3.1.9
   3-Oxohexanoyl-CoA + Coenzyme A → Acetyl-CoA + Butanoyl-CoA  (cytosol)
   Genes: WP_005666958.1 or WP_071361025.1

12. Hydroxymethylglutaryl CoA synthase (ir) (HMGCOASi), EC 2.3.3.10
   Acetoacetyl-CoA + Acetyl-CoA + H2O → Coenzyme A + H+ + Hydroxymethylglutaryl CoA  (cytosol)

13. 3-ketoacyl-CoA thiolase (KAT3), EC 2.3.1.9
   3-Oxooctanoyl-CoA + Coenzyme A → Acetyl-CoA + Hexanoyl-CoA (n-C6:0CoA)  (cytosol)
   Genes: WP_005666958.1

14. 3-ketoacyl-CoA thiolase (KAT4), EC 2.3.1.9
   3-Oxodecanoyl-CoA + Coenzyme A → Acetyl-CoA + Octanoyl-CoA (n-C8:0CoA)  (cytosol)
   Genes: WP_005666958.1

15. 3-ketoacyl-CoA thiolase (KAT5), EC 2.3.1.9
   3-Oxododecanoyl-CoA + Coenzyme A → Acetyl-CoA + Decanoyl-CoA (n-C10:0CoA)  (cytosol)
   Genes: WP_005666958.1

16. 3-ketoacyl-CoA thiolase (KAT6), EC 2.3.1.9
   3-Oxotetradecanoyl-CoA + Coenzyme A → Acetyl-CoA + Dodecanoyl-CoA (n-C12:0CoA)  (cytosol)
   Genes: WP_005666958.1

17. 3-ketoacyl-CoA thiolase (KAT7), EC 2.3.1.9
   3-Oxohexadecanoyl-CoA + Coenzyme A → Acetyl-CoA + Tetradecanoyl-CoA (n-C14:0CoA)  (cytosol)
   Genes: WP_005666958.1

18. Phosphoglycerate mutase (PGM_1), EC 5.4.2.12
   3-Phospho-D-glycerate ⇌ D-Glycerate 2-phosphate  (cytosol)
   Genes: WP_071360432.1

19. Succinyldiaminopimelate transaminase (SDPTAi), EC 2.6.1.17
   L-Glutamate + N-Succinyl-2-L-amino-6-oxoheptanedioate → 2-Oxoglutarate + N-Succinyl-LL-2,6-diaminoheptanedioate  (cytosol)
   Genes: WP_071361158.1

Genes: WP_071361504.1, WP_005669006.1, WP_005666971.1, WP_071360228.1, WP_005663754.1, WP_005664345.1, WP_083415136.1, WP_005668047.1, WP_005666956.1, WP_071360661.1, WP_005666958.1, WP_071361025.1, WP_071360432.1, WP_071361158.1